CTP biosynthesis via salvage pathway in Brugia timori

Class: Pyrimidine metabolism. Proteins placed by automatic annotation (unreviewed entries).

Sub-pathway: CTP from cytidine
Step 1 of 3: uridine/cytidine kinase (EC 2.7.1.48). Genes: BTMF_LOCUS7428 (A0A0R3QNU2)
  uridine + ATP = UMP + ADP + H(+) [RHEA:16825]
  cytidine + ATP = CMP + ADP + H(+) [RHEA:24674]
